Trehalose biosynthesis in Microbacterium marinum

Class: Glycan biosynthesis. Proteins placed by automatic annotation (unreviewed entries).

Member: trehalose-phosphatase (EC 3.1.3.12). Genes: BKA24_001834 (A0A7W7BQV5)
  alpha,alpha-trehalose 6-phosphate + H2O = alpha,alpha-trehalose + phosphate [RHEA:23420]
Other members. Genes: BKA24_003016 (A0A7W7BT16)
